# RNA biosynthesis > RNA polymerase II-dependent transcription > transcription elongation > PAF1C transcription initiation and elongation complex > component VIP4/LEO1

Organism: Oropetium thomaeum
Source: MapMan bin assignment (PLAZA 5.0)

Genes assigned to this bin (1):
- Ot_Chr7_g28044

Identifier: 15.3.5.1.2
Parent bin: RNA biosynthesis > RNA polymerase II-dependent transcription > transcription elongation > PAF1C transcription initiation and elongation complex
